TCA cycle in Sinomicrobium oceani CGMCC 1 12145
Subsystem of EMBL GEMs Sinomicrobium oceani CGMCC 1 12145, a genome-scale metabolic model of Sinomicrobium oceani CGMCC 1 12145. It holds 3 reactions and 4 genes.
The model file names no subsystems; reactions are grouped by the subsystem or pathway that their identifiers have in BiGG, VMH, KEGG or MetaCyc, so a group may be only a fragment of its pathway.

1. Pyruvate carboxylase, EC 6.4.1.1
   ATP + Bicarbonate + Pyruvate -> ADP + H+ + Oxaloacetate + Phosphate  (cytosol)
   Genes: WP_072318407.1

2. Pyruvate dehydrogenase (dihydrolipoamide dehydrogenase) reversible, EC 1.8.1.4
   NAD+ + Dihydrolipoamide -> H+ + NADH + Lipoamide  (cytosol)
   Genes: WP_072315259.1 or WP_072317969.1

3. Oxoglutarate dehydrogenase (lipoamide), EC 1.2.4.2
   2-Oxoglutarate + H+ + Lipoamide <-> CO2 + S Succinyldihydrolipoamide  (cytosol)
   Genes: WP_072316836.1

Genes: WP_072316836.1, WP_072318407.1, WP_072315259.1, WP_072317969.1